# Biosynthesis of unsaturated fatty acids - Arcticibacterium luteifluviistationis
KEGG pathway als01040
Organism: Arcticibacterium luteifluviistationis (Prokaryotes > Bacteria > Bacteroidota > Arcticibacterium)
Projected from a reference pathway through KEGG orthologs, so not all of it need apply to this organism.
Class: Metabolism > Lipid metabolism

## Reactions
- (6Z,9Z,12Z,15Z,18Z,21Z)-Tetracosahexaenoyl-CoA => (2E,6Z,9Z,12Z,15Z,18Z,21Z)-Tetracosaheptaenoyl-CoA. (6Z,9Z,12Z,15Z,18Z,21Z)-Tetracosahexaenoyl-CoA + Oxygen <=> (2E,6Z,9Z,12Z,15Z,18Z,21Z)-Tetracosaheptaenoyl-CoA + Hydrogen peroxide (R07934, EC 1.3.3.6). Catalysed by acyl-CoA oxidase: DJ013_21460.
- (6Z,9Z,12Z,15Z,18Z)-Tetracosapentaenoyl-CoA => (2E,6Z,9Z,12Z,15Z,18Z)-Tetracosahexaenoyl-CoA. (6Z,9Z,12Z,15Z,18Z)-Tetracosapentaenoyl-CoA + Oxygen <=> (2E,6Z,9Z,12Z,15Z,18Z)-Tetracosahexaenoyl-CoA + Hydrogen peroxide (R07950, EC 1.3.3.6). Catalysed by acyl-CoA oxidase: DJ013_21460.
- Palmitoyl-CoA => Hexadecanoic acid. Palmitoyl-CoA + H2O <=> CoA + Hexadecanoic acid (R01274, EC 3.1.2.2, 3.1.2.-). Catalysed by acyl-CoA thioesterase I: DJ013_04320.
- Octadecanoyl-[acyl-carrier protein] => Oleoyl-[acyl-carrier protein]. Octadecanoyl-[acyl-carrier protein] + 2 Reduced ferredoxin + Oxygen + 2 H+ <=> Oleoyl-[acyl-carrier protein] + 2 Oxidized ferredoxin + 2 H2O (R03370, EC 1.14.19.2). Catalysed by acyl-[acyl-carrier protein] desaturase: DJ013_21815.
- Stearoyl-CoA => Oleoyl-CoA. Stearoyl-CoA + 2 Ferrocytochrome b5 + Oxygen + 2 H+ <=> Oleoyl-CoA + 2 Ferricytochrome b5 + 2 H2O (R02222, EC 1.14.19.1). Catalysed by stearoyl-CoA desaturase (Delta-9 desaturase): DJ013_01965, DJ013_20650.
- Palmitoyl-CoA => Palmitoleoyl-CoA. Palmitoyl-CoA + 2 Ferrocytochrome b5 + Oxygen + 2 H+ <=> Palmitoleoyl-CoA + 2 Ferricytochrome b5 + 2 H2O (R12173, EC 1.14.19.1). Catalysed by stearoyl-CoA desaturase (Delta-9 desaturase): DJ013_01965, DJ013_20650.
